MapMan bin: Amino acid metabolism > degradation > arginine > urease accessory protein activities > urease accessory protein (ureG)
Species: Eucalyptus grandis
Database: MapMan bin assignment (PLAZA 5.0)
Identifier: 4.2.1.3.3
Parent bin: Amino acid metabolism > degradation > arginine > urease accessory protein activities

Genes assigned to this bin (2):
- LOC104444822 (urease accessory protein G)
- LOC104444835 (urease accessory protein G)
